MapMan bin: RNA processing > RNA modification > N6-threonylcarbamoylation > KEOPS/EKC threonylcarbamoyl-AMP synthase complex
Species: Pisum sativum
Database: MapMan bin assignment (PLAZA 5.0)
Identifier: 16.5.2.2
Parent bin: RNA processing > RNA modification > N6-threonylcarbamoylation
Child terms with annotated genes: RNA processing > RNA modification > N6-threonylcarbamoylation > KEOPS/EKC threonylcarbamoyl-AMP synthase complex > component KAE1 (1); RNA processing > RNA modification > N6-threonylcarbamoylation > KEOPS/EKC threonylcarbamoyl-AMP synthase complex > component BUD32 (2); RNA processing > RNA modification > N6-threonylcarbamoylation > KEOPS/EKC threonylcarbamoyl-AMP synthase complex > component CGI121 (1); RNA processing > RNA modification > N6-threonylcarbamoylation > KEOPS/EKC threonylcarbamoyl-AMP synthase complex > component PCC1 (2)

RNA processing > RNA modification > N6-threonylcarbamoylation > KEOPS/EKC threonylcarbamoyl-AMP synthase complex > component KAE1 (1):
- Psat6g173800

RNA processing > RNA modification > N6-threonylcarbamoylation > KEOPS/EKC threonylcarbamoyl-AMP synthase complex > component BUD32 (2):
Psat2g184920, Psat6g025640

RNA processing > RNA modification > N6-threonylcarbamoylation > KEOPS/EKC threonylcarbamoyl-AMP synthase complex > component CGI121 (1):
Psat5g098280

RNA processing > RNA modification > N6-threonylcarbamoylation > KEOPS/EKC threonylcarbamoyl-AMP synthase complex > component PCC1 (2):
- Psat5g075320
- Psat6g034920
